GMP biosynthesis in Ancylobacter aquaticus

Class: Purine metabolism. Proteins placed by automatic annotation (unreviewed entries).

Sub-pathway: GMP from XMP (L-Gln route)
Step 1 of 1: GMP synthase (glutamine-hydrolyzing) (EC 6.3.5.2). Genes: guaA (EV667_1651, A0A4R1ICH0)
  XMP + L-glutamine + ATP + H2O = GMP + L-glutamate + AMP + diphosphate + 2 H(+) [RHEA:11680]
